Organism: Lotus japonicus
Source: MapMan bin assignment (MapMan store resource 543)

Genes assigned to this bin (4):
lotjagi4g1v0032300, lotjagi4g1v0358800, lotjagi6g1v0235700, lotjagi6g1v0355400

MapMan bin: Vesicle trafficking > multi-pathway trafficking regulation > clathrin coated vesicle (CCV) machinery > CCV accessory factor activities > adaptor protein (ECA1/2)
Identifier: 22.5.1.8.2
Parent bin: Vesicle trafficking > multi-pathway trafficking regulation > clathrin coated vesicle (CCV) machinery > CCV accessory factor activities
